superoxide radicals degradation

Organism: Setaria italica
Source: SetariaCyc table of 20230103 (computationally predicted pathway/genome database)

Identifier: DETOX1-PWY
Synonyms: removal of superoxide radicals
Pathway class: Reactive Oxygen Species Degradation
Part of: reactive oxygen species degradation
Evidence in the reference record: experimental

Summary (from the reference record of this pathway):
General background: All organisms living in an aerobic environment are exposed to reactive oxygen species (ROS) that are formed through metabolic processes and various environmental stresses such as drought, air pollutants, UV light and high light intensities, chilling temperatures and external chemicals [PMID 11997379]. ROS such as superoxide- and hydroxyl radicals as well as hydrogen peroxide can cause significant damage to cell organelles accommodating vital metabolic processes such as photosynthesis and respiration. Plants have developed a defense system to face oxidative stress and scavenge oxidative radicals in form of enzymes that can detoxify ROS, such as superoxide dismutase (SOD) and catalase (CAT) (this pathway). Active oxygen species are produced during the beta-oxidation of fatty acids or as a result of photorespiration [PMID 8819328]. Arabidopsis thaliana, a member of the mustard family (oilseed plants) stores energy reserves preliminary as lipids that undergo β-oxidation during germination. As a result of that metabolic process H2O2 is produced which is detoxified by catalase. Superoxide radicals are by-products of any electron chain operating in plant cells which are disposed by superoxide dismutase. As a result ROS can be found in any compartment of the cell and plants have developed small gene families encoding for SOD and CAT that are operating in the various cell compartments [PMID 9765550] [PMID 9214587]. About the pathway: SOD's represent the first line of defense against ROS converting superoxide radicals to hydrogen peroxide and water. SOD's are differentiated with regard to their metal cofactor. There are iron-dependent, manganese-dependent and copper/zinc-dependent SOD's found in plants which differ not only by their metal cofactor but also by their subcellular location. FeSOD's are located in chloroplasts and are regarded as the most ancient SOD group. MnSOD's are found in the mitochondrion and the peroxisome and are structurally very similar to FeSOD's. The last group, the Cu-ZnSOD's operates in chloroplasts, the cytosol and even extracellular space. They are structurally very different from the other two SOD groups because of the different electrical properties of copper in comparison to iron or manganese that caused a major structural change of the protein [PMID 11997379]. To date seven SOD's have been identified Arabidopsis, three of them iron-dependent, three having copper as metal cofactor and one manganese-dependent SOD [PMID 1731963] [PMID 2263641] [PMID 9765550]. It has been demonstrated that a copper-chaperone (AtCCS, At1g12520) is crucial for the activation of all three Cu/Zn-dependent SOD's in Arabdiopsis. The SOD holoenzyme usually constitutes either a homodimer or a homotetramer. However, the exact composition of the SOD's in Arabidopsis is currently not known and remains to be verified (here displayed as polypeptides). Catalase is second in the defense line against active oxygen converting hydrogen peroxide into water and oxygen. Three genes encoding subunits of catalase and at least 6 catalase isoenzymes have been identified in Arabidopsis so far [PMID 12232134] [PMID 9214587] [PMID 8819328] [PMID 8668130]. Besides their implication in detoxifying ROS, catalase is thought to play a role in the signal transduction pathway in plants leading to the development of SAR (systemic aquired resistance) [PMID 7953568]. The functional protein of catalase is a tetramer but the question whether it exists as homo- or heterotetramer of the corresponding subunits remains to be investigated.

Steps:
1. 2 superoxide + 2 H+ => hydrogen peroxide + dioxygen (EC 1.15.1.1; SUPEROX-DISMUT-RXN; location: periplasm (sensu Gram-negative Bacteria), cytosol)
   enzyme: superoxide dismutase, encoded by Seita.9G488200, Seita.9G123900, Seita.9G403600, Seita.6G251600, Seita.4G031200, Seita.4G011900, Seita.3G286500, Seita.2G422500
2. 2 hydrogen peroxide => 2 H2O + dioxygen (EC 1.11.1.6, 1.11.1.21; CATAL-RXN; location: periplasm (sensu Gram-negative Bacteria), cytosol)
   enzyme: catalase, encoded by Seita.9G552800, Seita.1G117500, Seita.4G286700

Genes (11): Seita.9G488200, Seita.9G123900, Seita.9G403600, Seita.6G251600, Seita.4G031200, Seita.4G011900, Seita.3G286500, Seita.2G422500, Seita.9G552800, Seita.1G117500, Seita.4G286700
